Acquired partial lipodystrophy / Barraquer-Simons syndrome
Pan troglodytes pathway, WikiPathways WP5104
This pathway was inferred from Homo sapiens pathway WP5104.gpml (WP5104_r140869) with a 100.0% conversion rate.
Classified as: fat cell; disease pathway; lipodystrophy

Autoimmune diseases have been shown to cause an increased level of C3NeF, which makes the C3bBb complex more stable. Because of this, there will be continuous stimulation of the alternative pathway, leading to excess amounts of membrane attack complex. These MACs will lead to adipocyte lysis, causing Barraquer-Simons syndrome. 
Many patients have shown mutations in the LMNB2 gene, but this is not the case for all patients. Some people with mutations in this gene do not have the disease. More evidence is therefore required to conclude if this gene is linked to the disease.

Patients with this disease have a decrease of fat in the face, neck, upper extremities, trunk and upper abdomen. Some patients also have excess fat over the gluteal region, thighs and calves.

Interactions (the order is not curated; it follows the arrows of the diagram):
1. LMNB2 leads to Barraquer-Simons syndrome (Not enough evidence, but has been shown to be mutated in most patients; PMID 16826530, 21865368)
2. LMNB2 -> LMNB2:CAAX complex (transcription/translation) (PMID 18419792, 19956441, 23475188)
3. LMNB2:CAAX complex is converted to Farnesyl:LMNB2:CAAX complex (catalysed by FNTA; PMID 18419792, 23475188)
4. Farnesyl:LMNB2:CAAX complex is converted to LMNB2:Farnesyl-L-cysteine complex (cleaved by RCE1; PMID 18419792, 23475188)
5. LMNB2:Farnesyl-L-cysteine complex is converted to LMNB2:Farnesyl-L-cysteine complex (catalysed by ICMT; PMID 18419792, 23475188)
6. LMNB2:Farnesyl-L-cysteine complex binds LMNB2:LMNB1 complex (PMID 18419792, 23475188)
7. LMNB2:LMNB1 complex binds LMNA:LMNB2:LMNB1 complex (PMID 21639948)
8. LMNA:LMNB2:LMNB1 complex leads to Nuclear lamina (PMID 21639948)
9. Nuclear lamina leads to DNA replication RNA transcription Cell cycle regulation Mechanical support etc. (PMID 12921235)
10. LMNB1 -> LMNB1:CAAX complex (transcription/translation) (PMID 18419792, 19956441, 23475188)
11. LMNB1:CAAX complex is converted to Farnesyl:LMNB1:CAAX complex (catalysed by FNTA; PMID 18419792, 23475188)
12. Farnesyl:LMNB1:CAAX complex is converted to LMNB1:Farnesyl-L-cysteine complex (cleaved by RCE1; PMID 18419792, 23475188)
13. LMNB1:Farnesyl-L-cysteine complex is converted to LMNB1:Farnesyl-L-cysteine complex (catalysed by ICMT; PMID 18419792, 23475188)
14. LMNB1:Farnesyl-L-cysteine complex binds LMNB2:LMNB1 complex (PMID 18419792, 23475188)
15. Autoimmune disease leads to Membranoproliferative glomerulonephritis (PMID 14747765)
16. Membranoproliferative glomerulonephritis leads to C3NeF (PMID 14747765)
17. C3NeF binds C3:C2 complex (PMID 14747765, 29279276)
18. C3:C2 complex is converted to C3:C2:C3NeF complex (PMID 29279276, 14747765)
19. C3:C2 complex stimulates Hydrolysis (PMID 18419792)
20. C3:C2:C3NeF complex is converted to C5 (Continuously produced; PMID 29279276)
21. C3:C2:C3NeF complex stimulates Hydrolysis (PMID 14747765, 29279276)
22. C5 leads to Excess amount of membrane attack complex (PMID 29279276)
23. Excess amount of membrane attack complex leads to Adipocyte lysis (PMID 29279276)
24. Adipocyte lysis leads to Barraquer-Simons syndrome (PMID 29279276)
25. CFD cleaves C2 (PMID 18419792)
26. C2 binds C3 (PMID 18419792)
27. C3 is converted to C3:C2 complex (PMID 18419792)
28. LMNA binds LMNA:LMNB2:LMNB1 complex
29. vesicle is converted to C3 (PMID 18419792)
30. C3 is converted to C3 (catalysed by Hydrolysis; PMID 18419792)
31. C3 is converted to C3 (PMID 18419792)

Genes and proteins (10): C5, CFD, LMNA, C3, C2, LMNB2, RCE1, FNTA, ICMT, LMNB1

Metabolites: C3NeF (Wikidata Q106969374), Farnesyl (CHEBI:86019), CAAX (CHEBI:15356), Farnesyl-L-cysteine (CHEBI:86019)

Diagram labels: Not enough evidence; Legend; Mutations; Methylation; Disease; Metabolite; Gene/protein; Continuous stimulation; Adipocyte
References:
- Harboe M et al. (2008) The alternative complement pathway revisited. J Cell Mol Med. PMID 18419792
- Gruenbaum Y et al. (2003) The nuclear lamina and its functions in the nucleus. Int Rev Cytol. PMID 12921235
- Corvillo F et al. (2018) Acquired partial lipodystrophy and C3 glomerulopathy: Dysregulation of the complement system as a common pathogenic mechanism. Nefrologia. PMID 29279276
- Dittmer TA et al. (2011) The lamin protein family. Genome Biol. PMID 21639948
- Hegele RA et al. (2006) Sequencing of the reannotated LMNB2 gene reveals novel mutations in patients with acquired partial lipodystrophy. Am J Hum Genet. PMID 16826530
- Broekema MF et al. (2019) Gene-gene and gene-environment interactions in lipodystrophy: Lessons learned from natural PPARγ mutants. Biochim Biophys Acta Mol Cell Biol Lipids. PMID 30742913
- Garg A (2011) Clinical review#: Lipodystrophies: genetic and acquired body fat disorders. J Clin Endocrinol Metab. PMID 21865368
- Simon DN et al. (2013) Partners and post-translational modifications of nuclear lamins. Chromosoma. PMID 23475188
- Gao J et al. (2009) CAAX-box protein, prenylation process and carcinogenesis. Am J Transl Res. PMID 19956441
- Misra A et al. (2004) Clinical features and metabolic and autoimmune derangements in acquired partial lipodystrophy: report of 35 cases and review of the literature. Medicine (Baltimore). PMID 14747765
- Akinci B et al. (2000) Lipodystrophy Syndromes: Presentation and Treatment . PMID 29989768